Oxidative phosphorylation in Nitrosomonas supralitoralis

Class: Energy metabolism. Proteins placed by automatic annotation (unreviewed entries).

Member: cytochrome-c oxidase (EC 7.1.1.9). Genes: ctaD (C7H79_01380, A0A2P7NZ07), ctaD (C7H79_00275, A0A2P7NZK1)
  4 Fe(II)-[cytochrome c] + O2 + 8 H(+)(in) = 4 Fe(III)-[cytochrome c] + 2 H2O + 4 H(+)(out) [RHEA:11436]
